Path2Models BMID000000140937: Carbon fixation in photosynthetic organisms
Organism: Phaeosphaeria nodorum (strain SN15 / ATCC MYA-4574 / FGSC 10173)
18 reactions and 20 genes.
The model assigns no subsystems; reactions are grouped by the KEGG pathway of their KEGG reaction, so a group may be only a fragment of its pathway. Arrows are two-way because the pipeline did not curate directions.

reaction | equation | compartment | EC | gene rule | PMID
D-fructose-1,6-bisphosphate D-glyceraldehyde-3-phosphate-lyase (glycerone-phosphate-forming) | D-fructofuranose 1,6-bisphosphate(4-) <-> D-glyceraldehyde 3-phosphate + glycerone phosphate | intracellular | 4.1.2.13 | SNOG_00832 or SNOG_08226 | -
D-glyceraldehyde-3-phosphate:NAD+ oxidoreductase (phosphorylating) | H(+) + NADH(2-) + 3-phosphonato-D-glyceroyl phosphate(4-) <-> D-glyceraldehyde 3-phosphate + NAD(+) + phosphate | intracellular | 1.2.1.12, 1.2.1.13, 1.2.1.59 | SNOG_01278 | -
D-glyceraldehyde-3-phosphate aldose-ketose-isomerase | glycerone phosphate <-> D-glyceraldehyde 3-phosphate | intracellular | 5.3.1.1 | SNOG_12689 or SNOG_15994 | -
Sedoheptulose-7-phosphate:D-glyceraldehyde-3-phosphate glycolaldehyde transferase | sedoheptulose 7-phosphate(2-) + D-glyceraldehyde 3-phosphate <-> D-xylulose 5-phosphate(2-) + D-ribose 5-phosphate | intracellular | 2.2.1.1 | SNOG_09852 or SNOG_10083 | -
D-ribose-5-phosphate aldose-ketose-isomerase | D-ribulose 5-phosphate(2-) <-> D-ribose 5-phosphate | intracellular | 5.3.1.20, 5.3.1.6 | SNOG_08729 | -
D-Ribulose-5-phosphate 3-epimerase | D-xylulose 5-phosphate(2-) <-> D-ribulose 5-phosphate(2-) | intracellular | 5.1.3.1 | SNOG_15151 | -
D-Fructose 6-phosphate:D-glyceraldehyde-3-phosphate glycolaldehyde transferase | D-xylulose 5-phosphate(2-) + D-erythrose 4-phosphate(2-) <-> D-glyceraldehyde 3-phosphate + beta-D-fructofuranose 6-phosphate(2-) | intracellular | 2.2.1.1 | SNOG_09852 or SNOG_10083 | -
D-glyceraldehyde-3-phosphate:NADP+ oxidoreductase (phosphorylating) | H(+) + 3-phosphonato-D-glyceroyl phosphate(4-) + NADPH <-> NADP(+) + D-glyceraldehyde 3-phosphate + phosphate | intracellular | 1.2.1.13, 1.2.1.59 | SNOG_01278 | -
(S)-Malate:NADP+ oxidoreductase(oxaloacetate-decarboxylating) | CO(2) + pyruvate + NADPH <-> NADP(+) + (S)-malate | intracellular | 1.1.1.38, 1.1.1.39, 1.1.1.40, 4.1.1.3 | SNOG_03133 | -
(S)-malate:NAD+ oxidoreductase | H(+) + NADH(2-) + oxaloacetate <-> NAD(+) + (S)-malate | intracellular | 1.1.1.299, 1.1.1.37, 1.1.1.38 | SNOG_05974 or SNOG_09027 | -
(S)-malate:NAD+ oxidoreductase (decarboxylating) | NAD(+) + (S)-malate <-> NADH(2-) + CO(2) + pyruvate | intracellular | 1.1.1.38, 1.1.1.39, 1.1.1.40, 4.1.1.3 | SNOG_09809 or SNOG_03133 | -
ATP:oxaloacetate carboxy-lyase (transphosphorylating;phosphoenolpyruvate-forming) | CO(2) + ADP + phosphoenolpyruvate <-> ATP + oxaloacetate | intracellular | 4.1.1.49 | SNOG_06290 | -
L-Aspartate:2-oxoglutarate aminotransferase | oxaloacetate + L-glutamate <-> 2-oxoglutarate + L-aspartate(1-) | intracellular | 2.6.1.1 | SNOG_07515 or SNOG_12441 | -
L-Alanine:2-oxoglutarate aminotransferase | pyruvate + L-glutamate <-> 2-oxoglutarate + L-alanine zwitterion | intracellular | 2.6.1.2 | SNOG_12441 or SNOG_05049 or SNOG_07515 | -
phosphate:oxaloacetate carboxy-lyase (adding phosphate;phosphoenolpyruvate-forming) | H(+) + oxaloacetate + phosphate <-> CO(2) + H2O + phosphoenolpyruvate | intracellular | 4.1.1.31 | SNOG_06290 | -
D-Fructose-1,6-bisphosphate 1-phosphohydrolase | H2O + D-fructofuranose 1,6-bisphosphate(4-) <-> beta-D-fructofuranose 6-phosphate(2-) + phosphate | intracellular | 3.1.3.11 | SNOG_14342 or SNOG_02539 | -
Sedoheptulose 1,7-bisphosphate D-glyceraldehyde-3-phosphate-lyase | D-erythrose 4-phosphate(2-) + glycerone phosphate <-> sedoheptulose 1,7-bisphosphate(4-) | intracellular | 4.1.2.-, 4.1.2.13 | SNOG_00832 or SNOG_08226 | -
ATP:3-phospho-D-glycerate 1-phosphotransferase | 3-phosphonato-D-glyceroyl phosphate(4-) + ADP <-> 3-phospho-D-glycerate + ATP | intracellular | 2.7.2.3 | SNOG_07136 | -

Genes: SNOG_00832, SNOG_08226, SNOG_01278, SNOG_12689, SNOG_15994, SNOG_14342, SNOG_02539, SNOG_07136, SNOG_06290, SNOG_05974, SNOG_09027, SNOG_09852, SNOG_10083, SNOG_08729, SNOG_15151, SNOG_07515, SNOG_12441, SNOG_05049, SNOG_09809, SNOG_03133